DNA replication - Enterococcus lactis
KEGG pathway elac03030
Organism: Enterococcus lactis (Prokaryotes > Bacteria > Bacilli > Enterococcus)
Genes are placed on KEGG's reference pathway by orthology. The organism may not use every step.
Class: Genetic Information Processing > Replication and repair

Genes:
I4Q40_03415: exonuclease [K02342; EC 2.7.7.7]
dnaE (I4Q40_08855): DNA polymerase III subunit alpha [K02337; EC 2.7.7.7]
I4Q40_05215: PolC-type DNA polymerase III [K03763; EC 2.7.7.7]
dnaX (I4Q40_10110): DNA polymerase III subunit gamma/tau [K02343; EC 2.7.7.7]
holB (I4Q40_10085): DNA polymerase III subunit delta' [K02341; EC 2.7.7.7]
holA (I4Q40_07650): DNA polymerase III subunit delta [K02340; EC 2.7.7.7]
dnaN (I4Q40_00010): DNA polymerase III subunit beta [K02338; EC 2.7.7.7]
dnaB (I4Q40_00060): replicative DNA helicase [K02314; EC 5.6.2.3]
I4Q40_08390: DNA primase [K02316; EC 2.7.7.101]
ssb (I4Q40_00040): single-stranded DNA-binding protein [K03111]
I4Q40_06645: ribonuclease HI family protein [K03469; EC 3.1.26.4]
I4Q40_08170: ribonuclease HII [K03470; EC 3.1.26.4]
I4Q40_03705: ribonuclease HIII [K03471; EC 3.1.26.4]
polA (I4Q40_05805): DNA polymerase I [K02335; EC 2.7.7.7]
ligA (I4Q40_05575): NAD-dependent DNA ligase LigA [K01972; EC 6.5.1.2]
